Murein Recycling in Aquimarina spongiae DSM 22623
Subsystem of EMBL GEMs Aquimarina spongiae DSM 22623, a genome-scale metabolic model of Aquimarina spongiae DSM 22623. It holds 27 reactions and 14 genes.
The model file names no subsystems; reactions are grouped by the subsystem or pathway that their identifiers have in BiGG, VMH, KEGG or MetaCyc, so a group may be only a fragment of its pathway.

1. D-alanine-D-alanine dipeptidase (ALAALAD), EC 3.4.13.22
   D-Alanyl-D-alanine + H2O => 2 D-Alanine  (cytosol)
   Genes: WP_073319456.1

2. L-alanyl-gamma-L-glutamate peptidase (LALGP), EC 3.4.13.18
   L-alanine-L-glutamate + H2O => L-Alanine + L-Glutamate  (cytosol)
   Genes: WP_073315116.1

3. Murein D,D-endopeptidase (murein4px4px4p) (periplasm) (MDDEP4pp)
   H2O + Three disacharide linked murein units (tetrapeptide crosslinked tetrapeptide (A2pm->D-ala) & tetrapeptide corsslinked tetrapeptide (A2pm->D-ala)) (middle of chain) => Three disacharide linked murein units (tetrapeptide crosslinked tetrapeptide (A2pm->D-ala), one uncrosslinked tetrapaptide) (middle of chain)  (periplasm)

4. Murein lytic transglycosylase (murein4px4p4p) (periplasm) (MLTGY4pp)
   Three disacharide linked murein units (tetrapeptide crosslinked tetrapeptide (A2pm->D-ala), one uncrosslinked tetrapaptide) (middle of chain) => N-Acetyl-D-glucosamine(anhydrous)N-Acetylmuramyl-tetrapeptide + Two disacharide linked murein units, tetrapeptide corsslinked tetrapeptide (A2pm->D-ala) (middle of chain)  (periplasm)
   Genes: WP_073316203.1

5. N-Acetyl-D-glucosamine(anhydrous)N-Acetylmuramyl-tetrapeptide amidase (periplasm) (AGM4PApp)
   N-Acetyl-D-glucosamine(anhydrous)N-Acetylmuramyl-tetrapeptide + H2O => L-alanine-D-glutamate-meso-2,6-diaminoheptanedioate-D-alanine + N-Acetyl-D-glucosamine(anhydrous)N-Acetylmuramic acid  (periplasm)
   Genes: WP_073312584.1 or WP_073318970.1

6. GlcNAc-anhMurNAc transport in via proton symport (periplasm) (AGMt2pp)
   N-Acetyl-D-glucosamine(anhydrous)N-Acetylmuramic acid [periplasm] + H+ [periplasm] => N-Acetyl-D-glucosamine(anhydrous)N-Acetylmuramic acid [cytosol] + H+ [cytosol]

7. N-Acetyl-D-glucosamine(anhydrous)N-Acetylmuramyl beta -1,4-N-acetylglucosaminidase (AGMH)
   N-Acetyl-D-glucosamine(anhydrous)N-Acetylmuramic acid + H2O => N-Acetyl-D-glucosamine + 1,6-anhydrous-N-Acetylmuramate  (cytosol)
   Genes: WP_084549485.1

8. N-acetylglucosamine kinase (ACGAMK), EC 2.7.1.59
   N-Acetyl-D-glucosamine + ATP => N-Acetyl-D-glucosamine 6-phosphate + ADP + H+  (cytosol)

9. 1,6-anhydrous-N-Acetylmuramate kinase (ANHMK)
   1,6-anhydrous-N-Acetylmuramate + ATP + H2O => N-acetylmuramate 6-phosphate + ADP + H+  (cytosol)
   Genes: WP_073315052.1

10. GlcNAc-anhMurNAc tetrapeptide transport in via proton symport (periplasm) (AGM4Pt2pp)
   N-Acetyl-D-glucosamine(anhydrous)N-Acetylmuramyl-tetrapeptide [periplasm] + H+ [periplasm] => N-Acetyl-D-glucosamine(anhydrous)N-Acetylmuramyl-tetrapeptide [cytosol] + H+ [cytosol]

11. N-Acetyl-D-glucosamine(anhydrous)N-Acetylmuramyl-tetrapeptide amidase (AGM4PA)
   N-Acetyl-D-glucosamine(anhydrous)N-Acetylmuramyl-tetrapeptide + H2O => L-alanine-D-glutamate-meso-2,6-diaminoheptanedioate-D-alanine + N-Acetyl-D-glucosamine(anhydrous)N-Acetylmuramic acid  (cytosol)
   Genes: WP_073312584.1 or WP_073318970.1

12. UDP-N-acetylmuramate:L-alanyl-gamma-D-glutamyl-meso-diaminopimelate-D-alanine ligase (UM4PL)
   L-alanine-D-glutamate-meso-2,6-diaminoheptanedioate-D-alanine + ATP + UDP-N-acetylmuramate => ADP + H+ + Phosphate + UDP-N-acetylmuramoyl-L-alanyl-D-gamma-glutamyl-meso-2,6-diaminopimelate-D-alanine  (cytosol)
   Genes: WP_073316801.1

13. UDP-N-acetylmuramoyl-L-alanyl-D-gamma-glutamyl-meso-2,6-diaminopimelate-D-alanine L,D-carboxypeptidase (UM4PCP)
   H2O + UDP-N-acetylmuramoyl-L-alanyl-D-gamma-glutamyl-meso-2,6-diaminopimelate-D-alanine => D-Alanine + UDP-N-acetylmuramoyl-L-alanyl-D-gamma-glutamyl-meso-2,6-diaminopimelate  (cytosol)

14. N-Acetyl-D-glucosamine(anhydrous)N-Acetylmuramyl-tetrapeptide beta -1,4-N-acetylglucosaminidase (AGM4PH)
   N-Acetyl-D-glucosamine(anhydrous)N-Acetylmuramyl-tetrapeptide + H2O => N-Acetyl-D-glucosamine + 1,6-anhydrous-N-Acetylmuramyl-tetrapeptide  (cytosol)
   Genes: WP_084549485.1

15. Anhydrous-N-Acetylmuramyl-tetrapeptide amidase (AM4PA)
   1,6-anhydrous-N-Acetylmuramyl-tetrapeptide + H2O => L-alanine-D-glutamate-meso-2,6-diaminoheptanedioate-D-alanine + 1,6-anhydrous-N-Acetylmuramate  (cytosol)
   Genes: WP_073312584.1 or WP_073318970.1

16. Murein D,D-endopeptidase (murein4px4p) (periplasm) (MDDEP1pp)
   H2O + Two disacharide linked murein units, tetrapeptide corsslinked tetrapeptide (A2pm->D-ala) (middle of chain) => Two linked disacharide tetrapeptide murein units (uncrosslinked, middle of chain)  (periplasm)

17. Murein lytic transglycosylase (murein4p4p) (periplasm) (MLTGY1pp)
   Two linked disacharide tetrapeptide murein units (uncrosslinked, middle of chain) => 2 N-Acetyl-D-glucosamine(anhydrous)N-Acetylmuramyl-tetrapeptide  (periplasm)
   Genes: WP_073316203.1

18. Murein L,D-endopeptidase (murein3px3p) (periplasm) (MLDEP1pp)
   H2O + Two disacharide linked murein units, tripeptide crosslinked tripeptide (A2pm->A2pm) (middle of chain) => Two linked disacharide tripeptide murein units (uncrosslinked, middle of chain)  (periplasm)
   Genes: WP_073313191.1 or WP_073315957.1 or WP_073318022.1 or WP_073318474.1 or WP_073318914.1 or WP_073321618.1

19. Murein lytic transglycosylase (murein3p3p) (periplasm) (MLTGY3pp)
   Two linked disacharide tripeptide murein units (uncrosslinked, middle of chain) => 2 N-Acetyl-D-glucosamine(anhydrous)N-Acetylmuramyl-tripeptide  (periplasm)
   Genes: WP_073316203.1

20. N-Acetyl-D-glucosamine(anhydrous)N-Acetylmuramyl-tripeptide amidase (periplasm) (AGM3PApp)
   N-Acetyl-D-glucosamine(anhydrous)N-Acetylmuramyl-tripeptide + H2O => L-alanine-D-glutamate-meso-2,6-diaminoheptanedioate + N-Acetyl-D-glucosamine(anhydrous)N-Acetylmuramic acid  (periplasm)
   Genes: WP_073312584.1 or WP_073318970.1

21. GlcNAc-anhMurNAc tripeptide transport in via proton symport (periplasm) (AGM3Pt2pp)
   N-Acetyl-D-glucosamine(anhydrous)N-Acetylmuramyl-tripeptide [periplasm] + H+ [periplasm] => N-Acetyl-D-glucosamine(anhydrous)N-Acetylmuramyl-tripeptide [cytosol] + H+ [cytosol]

22. N-Acetyl-D-glucosamine(anhydrous)N-Acetylmuramyl-tripeptide amidase (AGM3PA)
   N-Acetyl-D-glucosamine(anhydrous)N-Acetylmuramyl-tripeptide + H2O => L-alanine-D-glutamate-meso-2,6-diaminoheptanedioate + N-Acetyl-D-glucosamine(anhydrous)N-Acetylmuramic acid  (cytosol)
   Genes: WP_073312584.1 or WP_073318970.1

23. UDP-N-acetylmuramate:L-alanyl-gamma-D-glutamyl-meso-diaminopimelate ligase (UM3PL)
   L-alanine-D-glutamate-meso-2,6-diaminoheptanedioate + ATP + UDP-N-acetylmuramate => ADP + H+ + Phosphate + UDP-N-acetylmuramoyl-L-alanyl-D-gamma-glutamyl-meso-2,6-diaminopimelate  (cytosol)
   Genes: WP_073316801.1

24. N-Acetyl-D-glucosamine(anhydrous)N-Acetylmuramyl-tripeptide beta -1,4-N-acetylglucosaminidase (AGM3PH)
   N-Acetyl-D-glucosamine(anhydrous)N-Acetylmuramyl-tripeptide + H2O => N-Acetyl-D-glucosamine + 1,6-anhydrous-N-Acetylmuramyl-tripeptide  (cytosol)
   Genes: WP_084549485.1

25. Anhydrous-N-Acetylmuramyl-tripeptide amidase (AM3PA)
   1,6-anhydrous-N-Acetylmuramyl-tripeptide + H2O => L-alanine-D-glutamate-meso-2,6-diaminoheptanedioate + 1,6-anhydrous-N-Acetylmuramate  (cytosol)
   Genes: WP_073312584.1 or WP_073318970.1

26. Murein L,D-endopeptidase (murein5px3p) (periplasm) (MLDEP2pp)
   H2O + Two disacharide linked murein units, pentapeptide corsslinked tripeptide (A2pm->A2pm) (middle of chain) => Two linked disacharide pentapeptide and tripeptide murein units (uncrosslinked, middle of chain)  (periplasm)
   Genes: WP_073313191.1 or WP_073315957.1 or WP_073318022.1 or WP_073318474.1 or WP_073318914.1 or WP_073321618.1

27. Murein lytic transglycosylase (murein4p3p) (periplasm) (MLTGY2pp)
   Two linked disacharide tetrapeptide and tripeptide murein units (uncrosslinked, middle of chain) => N-Acetyl-D-glucosamine(anhydrous)N-Acetylmuramyl-tripeptide + N-Acetyl-D-glucosamine(anhydrous)N-Acetylmuramyl-tetrapeptide  (periplasm)
   Genes: WP_073316203.1

Genes: WP_073312584.1, WP_073318970.1, WP_084549485.1, WP_073319456.1, WP_073315052.1, WP_073315116.1, WP_073313191.1, WP_073315957.1, WP_073318022.1, WP_073318474.1, WP_073318914.1, WP_073321618.1, WP_073316203.1, WP_073316801.1